Aromatic Compounds Degradation, B Ketoadipate pathway in Psychrobacter phenylpyruvicus DSM 7000 NBRC 102152
Subsystem of EMBL GEMs Psychrobacter phenylpyruvicus DSM 7000 NBRC 102152, a genome-scale metabolic model of Psychrobacter phenylpyruvicus DSM 7000 NBRC 102152. It holds 5 reactions and 2 genes.
The model file names no subsystems; reactions are grouped by the subsystem or pathway that their identifiers have in BiGG, VMH, KEGG or MetaCyc, so a group may be only a fragment of its pathway.

1. Protocatechuate 3 4 dioxygenase, EC 1.13.11.3
   O2 + 3,4-Dihydroxybenzoate → 2 H+ + Cis,cis-Butadiene-1,2,4-tricarboxylate  (cytosol)

2. MUCCY kt, EC 5.5.1.2
   H+ + Cis,cis-Butadiene-1,2,4-tricarboxylate → 4-Carboxymuconolactone  (cytosol)

3. 4CMLCL kt, EC 4.1.1.44
   H+ + 4-Carboxymuconolactone → CO2 + 5-Oxo-4,5-dihydrofuran-2-acetate  (cytosol)
   Genes: WP_028858476.1

4. 3-oxoadipate enol-lactone hydrolase, EC 3.1.1.24
   H2O + 5-Oxo-4,5-dihydrofuran-2-acetate → H+ + 3-Oxoadipate  (cytosol)
   Genes: WP_028859249.1

5. 3-oxoadipate CoA-transferase, EC 2.8.3.6
   Succinyl-CoA + 3-Oxoadipate → 3-Oxoadipyl-CoA + Succinate  (cytosol)

Genes: WP_028858476.1, WP_028859249.1